Organism: Rhodococcus coprophilus. Proteins placed by automatic annotation (unreviewed entries).

Sub-pathway: L-histidine from 5-phospho-alpha-D-ribose 1-diphosphate
Step 1 of 9: ATP phosphoribosyltransferase (EC 2.4.2.17). Genes: hisG (NCTC10994_00444, A0A2X4TP58)
  1-(5-phospho-beta-D-ribosyl)-ATP + diphosphate = 5-phospho-alpha-D-ribose 1-diphosphate + ATP [RHEA:18473]
Step 2 of 9: phosphoribosyl-ATP diphosphatase (EC 3.6.1.31). Genes: hisE (NCTC10994_00445, A0A2X4WX61)
  1-(5-phospho-beta-D-ribosyl)-ATP + H2O = 1-(5-phospho-beta-D-ribosyl)-5'-AMP + diphosphate + H(+) [RHEA:22828]
Step 3 of 9: phosphoribosyl-AMP cyclohydrolase (EC 3.5.4.19); phosphoribosyl-ATP diphosphatase (EC 3.6.1.31). Genes: hisI (NCTC10994_00167, A0A2X4TNE6)
  1-(5-phospho-beta-D-ribosyl)-5'-AMP + H2O = 1-(5-phospho-beta-D-ribosyl)-5-[(5-phospho-beta-D-ribosylamino)methylideneamino]imidazole-4-carboxamide [RHEA:20049]
  1-(5-phospho-beta-D-ribosyl)-ATP + H2O = 1-(5-phospho-beta-D-ribosyl)-5'-AMP + diphosphate + H(+) [RHEA:22828]
Step 4 of 9: 1-(5-phosphoribosyl)-5-[(5-phosphoribosylamino)methylideneamino]imidazole-4-carboxamide isomerase (EC 5.3.1.16). Genes: hisA (NCTC10994_00164, A0A2X4U6V5)
  1-(5-phospho-beta-D-ribosyl)-5-[(5-phospho-beta-D-ribosylamino)methylideneamino]imidazole-4-carboxamide = 5-[(5-phospho-1-deoxy-D-ribulos-1-ylimino)methylamino]-1-(5-phospho-beta-D-ribosyl)imidazole-4-carboxamide [RHEA:15469]
Step 5 of 9: imidazole glycerol-phosphate synthase (EC 4.3.2.10). Genes: hisF (NCTC10994_00166, A0A2X4U2E8)
  5-[(5-phospho-1-deoxy-D-ribulos-1-ylimino)methylamino]-1-(5-phospho-beta-D-ribosyl)imidazole-4-carboxamide + L-glutamine = D-erythro-1-(imidazol-4-yl)glycerol 3-phosphate + 5-amino-1-(5-phospho-beta-D-ribosyl)imidazole-4-carboxamide + L-glutamate + H(+) [RHEA:24793]
Step 5 of 9: imidazole glycerol-phosphate synthase (EC 4.3.2.10); glutaminase (EC 3.5.1.2). Genes: hisH (NCTC10994_00152, A0A2X4U070)
  5-[(5-phospho-1-deoxy-D-ribulos-1-ylimino)methylamino]-1-(5-phospho-beta-D-ribosyl)imidazole-4-carboxamide + L-glutamine = D-erythro-1-(imidazol-4-yl)glycerol 3-phosphate + 5-amino-1-(5-phospho-beta-D-ribosyl)imidazole-4-carboxamide + L-glutamate + H(+) [RHEA:24793]
  L-glutamine + H2O = L-glutamate + NH4(+) [RHEA:15889]
Step 6 of 9: imidazoleglycerol-phosphate dehydratase (EC 4.2.1.19). Genes: hisB (NCTC10994_00149, A0A2X4WND2)
  D-erythro-1-(imidazol-4-yl)glycerol 3-phosphate = 3-(imidazol-4-yl)-2-oxopropyl phosphate + H2O [RHEA:11040]
Step 7 of 9: histidinol-phosphate transaminase (EC 2.6.1.9). Genes: hisC (NCTC10994_00148, A0A2X4WWF8)
  L-histidinol phosphate + 2-oxoglutarate = 3-(imidazol-4-yl)-2-oxopropyl phosphate + L-glutamate [RHEA:23744]
Step 8 of 9: histidinol-phosphatase (EC 3.1.3.15). Genes: hisN (NCTC10994_03993, A0A2X4UIB2)
  L-histidinol phosphate + H2O = L-histidinol + phosphate [RHEA:14465]
Step 9 of 9: histidinol dehydrogenase (EC 1.1.1.23). Genes: hisD (NCTC10994_00147, A0A2X4TNC3)
  L-histidinol + 2 NAD(+) + H2O = L-histidine + 2 NADH + 3 H(+) [RHEA:20641]

Pathway: L-histidine biosynthesis (amino-acid biosynthesis) in Rhodococcus coprophilus.
